Adenosylcobalamin biosynthesis in Haloarcula quadrata

Class: Cofactor biosynthesis. Proteins placed by automatic annotation (unreviewed entries).

Sub-pathway: cob(II)yrinate a,c-diamide from sirohydrochlorin (anaerobic route)
Step 10 of 10: cobyrinate a,c-diamide synthase (glutamine-hydrolyzing) (EC 6.3.5.11). Genes: cbiA (BDK61_2121, A0A495R6C9)
  cob(II)yrinate + 2 L-glutamine + 2 ATP + 2 H2O = cob(II)yrinate a,c diamide + 2 L-glutamate + 2 ADP + 2 phosphate + 2 H(+) [RHEA:26289]

Sub-pathway: adenosylcobalamin from cob(II)yrinate a,c-diamide
Step 7 of 7: adenosylcobinamide-GDP ribazoletransferase (EC 2.7.8.26). Genes: cobS (BDK61_1180, A0A495R3I9)
  alpha-ribazole + adenosylcob(III)inamide-GDP = adenosylcob(III)alamin + GMP + H(+) [RHEA:16049]
  alpha-ribazole 5'-phosphate + adenosylcob(III)inamide-GDP = adenosylcob(III)alamin 5'-phosphate + GMP + H(+) [RHEA:23560]

Not placed at a step:
Other members. Genes: BDK61_0140 (A0A495R0P3), BDK61_0141 (A0A495R0U3), BDK61_0128 (A0A495R105), BDK61_0129 (A0A495R116), cobQ (BDK61_1174, A0A495R3S5), cobD (BDK61_1181, A0A495R4A1)
